# Multi-process regulation > UPR (Unfolded Protein Response) signalling > S1P/S2P-bZIP17/28 pathway > regulatory co-chaperone (BAG7)

Organism: Quercus lobata
Source: MapMan bin assignment (PLAZA 5.0)

Genes assigned to this bin (1):
- BAG7 (BCL-2-associated athanogene 7)

Identifier: 27.11.2.4
Parent bin: Multi-process regulation > UPR (Unfolded Protein Response) signalling > S1P/S2P-bZIP17/28 pathway
